7,8-dihydroneopterin triphosphate biosynthesis in Streptomyces alkaliterrae

Class: Cofactor biosynthesis. Proteins placed by automatic annotation (unreviewed entries).

Sub-pathway: 7,8-dihydroneopterin triphosphate from GTP
Step 1 of 1: GTP cyclohydrolase I (EC 3.5.4.16). Genes: folE (FNX44_005885, A0A5P0YM27)
  GTP + H2O = 7,8-dihydroneopterin 3'-triphosphate + formate + H(+) [RHEA:17473]
